One subsystem of Gut microbiome atlas model msp_0892, a genome-scale metabolic model of unclassified Lachnospiraceae (metagenomic species pangenome msp_0892): 7 reactions.
The model file names no subsystems; reactions are grouped by the subsystem or pathway that their identifiers have in BiGG, VMH, KEGG or MetaCyc, so a group may be only a fragment of its pathway.

1. 4-hydroxybenzoate,NADH:oxygen oxidoreductase (3-hydroxylating), EC 1.14.13.2, 1.14.13.33
   NADPH + O2 + H+ + 4-Hydroxybenzoate → H2O + NADP + Protocatechuate  (cytosol)

2. Protocatechuate:oxygen 3,4-oxidoreductase (decyclizing), EC 1.13.11.3
   O2 + Protocatechuate → 2 H+ + 3-Carboxy-cis,cis-muconate  (cytosol)

3. 2-Carboxy-2,5-dihydro-5-oxofuran-2-acetate lyase (decyclizing), EC 5.5.1.2
   4-Carboxymuconolactone ⇌ H+ + 3-Carboxy-cis,cis-muconate  (cytosol)

4. (S)-3-Hydroxybutanoyl-CoA:NADP+ oxidoreductase, EC 1.1.1.157
   NADPH + H+ + Acetoacetyl-CoA → NADP + (S)-3-Hydroxybutyryl-CoA  (cytosol)

5. 4-Carboxymuconolactone carboxy-lyase, EC 4.1.1.44
   H+ + 4-Carboxymuconolactone ⇌ CO2 + 3-oxoadipate-enol-lactone  (cytosol)

6. 4-Carboxymethylbut-3-en-4-olide enol-lactonohydrolase, EC 3.1.1.24
   H2O + 3-oxoadipate-enol-lactone → H+ + 3-Oxoadipate  (cytosol)

7. Succinyl-CoA:3-oxoadipate CoA-transferase, EC 2.8.3.6
   Succinyl-CoA + 3-Oxoadipate ⇌ Succinate + 3-Oxoadipyl-CoA  (cytosol)

Subsystem: Benzoate degradation